# Multi-process regulation > phosphatidylinositol and inositol phosphate system > biosynthesis > phosphatidylinositol kinase activities > phosphatidylinositol 3,5-bisphosphate biosynthesis scaffold protein (VAC14)

Organism: Selaginella moellendorffii
Source: MapMan bin assignment (PLAZA 5.0)

Genes assigned to this bin (1):
- SMO134G0279

Identifier: 27.5.1.4.5
Parent bin: Multi-process regulation > phosphatidylinositol and inositol phosphate system > biosynthesis > phosphatidylinositol kinase activities
